AGORA2 Haemophilus influenzae 477: Glycine, serine, alanine, and threonine metabolism
Organism: Haemophilus influenzae 477
13 reactions and 15 genes.
Reactions are grouped by the subsystem they have in other AGORA2 strains.

1. aspartate kinase, irreversible
   L-aspartate + ATP -> 4-Phospho-L-aspartate + ADP  (cytoplasm)
   Genes: Haemophilus_influenzae_477__.RAST.CDS.1115 or Haemophilus_influenzae_477__.RAST.CDS.516

2. aspartate-semialdehyde dehydrogenase, EC 1.2.1.11
   L-Aspartate 4-semialdehyde + Nicotinamide adenine dinucleotide phosphate + hydrogenphosphate <-> 4-Phospho-L-aspartate + proton + Nicotinamide adenine dinucleotide phosphate - reduced  (cytoplasm)
   Genes: Haemophilus_influenzae_477__.RAST.CDS.219 or Haemophilus_influenzae_477__.RAST.CDS.270 or Haemophilus_influenzae_477__.RAST.CDS.271 or Haemophilus_influenzae_477__.RAST.CDS.1724

3. Choline sulfate sulfohydrolase, EC 3.1.6.6
   Choline sulfate + Water -> Choline + proton + sulfate  (cytoplasm)
   Genes: Haemophilus_influenzae_477__.RAST.CDS.161

4. glycine-cleavage complex, EC 1.8.1.4
   Dihydrolipolprotein + Nicotinamide adenine dinucleotide -> proton + Lipoylprotein + Nicotinamide adenine dinucleotide - reduced  (cytoplasm)
   Genes: Haemophilus_influenzae_477__.RAST.CDS.431

5. homoserine dehydrogenase (NADH), EC 1.1.1.3
   L-homoserine + Nicotinamide adenine dinucleotide <-> L-Aspartate 4-semialdehyde + proton + Nicotinamide adenine dinucleotide - reduced  (cytoplasm)
   Genes: Haemophilus_influenzae_477__.RAST.CDS.1115

6. homoserine dehydrogenase (NADPH), EC 1.1.1.3
   L-homoserine + Nicotinamide adenine dinucleotide phosphate <-> L-Aspartate 4-semialdehyde + proton + Nicotinamide adenine dinucleotide phosphate - reduced  (cytoplasm)
   Genes: Haemophilus_influenzae_477__.RAST.CDS.1115

7. homoserine kinase, EC 2.7.1.39
   ATP + L-homoserine -> ADP + proton + O-phosphonato-L-homoserine(2-)  (cytoplasm)
   Genes: Haemophilus_influenzae_477__.RAST.CDS.1114

8. Threonine Synthase, EC 4.2.3.1
   Water + O-phosphonato-L-homoserine(2-) -> hydrogenphosphate + L-threonine  (cytoplasm)
   Genes: Haemophilus_influenzae_477__.RAST.CDS.1113

9. L-Threonine Deaminase, EC 4.3.1.19
   L-threonine -> 2-Oxobutanoate + Ammonium  (cytoplasm)
   Genes: Haemophilus_influenzae_477__.RAST.CDS.983

10. 3-Phospho-D-glycerateNAD+ 2-oxidoreductase, EC 1.1.1.95
   3-Phospho-D-glycerate + Nicotinamide adenine dinucleotide <-> 3-phosphonatooxypyruvate(3-) + proton + Nicotinamide adenine dinucleotide - reduced  (cytoplasm)
   Genes: Haemophilus_influenzae_477__.RAST.CDS.1565

11. Phosphoserine Transaminase, EC 2.6.1.52
   3-phosphonatooxypyruvate(3-) + L-glutamate -> 2-Oxoglutarate + O-Phospho-L-serine  (cytoplasm)
   Genes: Haemophilus_influenzae_477__.RAST.CDS.580

12. Phosphoserine Phosphatase (L-Serine), EC 3.1.3.3
   Water + O-Phospho-L-serine -> hydrogenphosphate + L-serine  (cytoplasm)
   Genes: Haemophilus_influenzae_477__.RAST.CDS.710

13. Glycine Hydroxymethyltransferase, Reversible, EC 2.1.2.1
   L-serine + 5,6,7,8-Tetrahydrofolate <-> Glycine + Water + 5,10-Methylenetetrahydrofolate  (cytoplasm)
   Genes: Haemophilus_influenzae_477__.RAST.CDS.835

Genes: Haemophilus_influenzae_477__.RAST.CDS.219, Haemophilus_influenzae_477__.RAST.CDS.270, Haemophilus_influenzae_477__.RAST.CDS.271, Haemophilus_influenzae_477__.RAST.CDS.1724, Haemophilus_influenzae_477__.RAST.CDS.1115, Haemophilus_influenzae_477__.RAST.CDS.516, Haemophilus_influenzae_477__.RAST.CDS.161, Haemophilus_influenzae_477__.RAST.CDS.431, Haemophilus_influenzae_477__.RAST.CDS.835, Haemophilus_influenzae_477__.RAST.CDS.1114, Haemophilus_influenzae_477__.RAST.CDS.1565, Haemophilus_influenzae_477__.RAST.CDS.580, Haemophilus_influenzae_477__.RAST.CDS.710, Haemophilus_influenzae_477__.RAST.CDS.983, Haemophilus_influenzae_477__.RAST.CDS.1113